Pathway: Breast cancer - Macrotis lagotis (bilby)
KEGG pathway mlao05224
Organism: Macrotis lagotis (bilby) (Eukaryotes > Animals > Mammals > other Metatheria)
Projected from a reference pathway through KEGG orthologs, so not all of it need apply to this organism.
Only part of this genome's gene assignments is listed here.
Class: Human Diseases > Cancer: specific types

Breast cancer is the leading cause of cancer death among women worldwide. The vast majority of breast cancers are carcinomas that originate from cells lining the milk-forming ducts of the mammary gland. The molecular subtypes of breast cancer, which are based on the presence or absence of hormone receptors (estrogen and progesterone subtypes) and human epidermal growth factor receptor-2 (HER2), include: hormone receptor positive and HER2 negative (luminal A subtype), hormone receptor positive and HER2 positive (luminal B subtype), hormone receptor negative and HER2 positive (HER2 positive), and hormone receptor negative and HER2 negative (basal-like or triple-negative breast cancers (TNBCs)). Hormone receptor positive breast cancers are largely driven by the estrogen/ER pathway. In HER2 positive breast tumours, HER2 activates the PI3K/AKT and the RAS/RAF/MAPK pathways, and stimulate cell growth, survival and differentiation. In patients suffering from TNBC, the deregulation of various signalling pathways (Notch and Wnt/beta-catenin), EGFR protein have been confirmed. In the case of breast cancer only 8% of all cancers are hereditary, a phenomenon linked to genetic changes in BRCA1 or BRCA2. Somatic mutations in only three genes (TP53, PIK3CA and GATA3) occurred at >10% incidence across all breast cancers.

Interactions and regulation (reference wiring, genes placed by orthology)
- Key: -> activation, -| inhibition, => induced expression, =| repressed expression, --- binding, -+- dissociation, ..> indirect effect, -/- lost interaction, ... state change.
- Estradiol-17beta --- the complex of NCOA1/NCOA3 + FOS/JUN/SP1 + ESR2
- ESR2 => CCND1; MYC
- Estradiol-17beta --- ESR2
- Estradiol-17beta --- the complex of NCOA1/NCOA3 + ESR2
- Progesterone --- NCOA1/NCOA3
- FGF1 group (FGF1, FGF2, FGF6, FGF16, FGF22, FGF10, FGF18, FGF9, FGF17, FGF20, FGF5, FGF4, FGF3, FGF8, FGF7, FGF19, FGF21, FGF23) -> FGFR1
- FGFR1 -> SHC1/SHC2/SHC4; PIK3CA group (PIK3CA, PIK3CB, PIK3CD, PIK3R1, PIK3R2, PIK3R3)
- SHC1/SHC2/SHC4 -> GRB2
- GRB2 -> SOS1/SOS2
- SOS1/SOS2 -> HRAS/KRAS/NRAS
- HRAS/KRAS/NRAS -> ARAF/BRAF/RAF1
- ARAF/BRAF/RAF1 -> MAP2K1/MAP2K2/141522752 [MAP2K1] (phosphorylation)
- MAP2K1/MAP2K2/141522752 [MAP2K1] -> MAPK3/MAPK1 (phosphorylation)
- PIK3CA group -> Phosphatidylinositol-3,4,5-trisphosphate
- Phosphatidylinositol-3,4,5-trisphosphate -> AKT1/AKT2/AKT3
- AKT1/AKT2/AKT3 -> MTOR (indirect effect)
- MTOR -> RPS6KB1/RPS6KB2
- ERBB2 -> SHC1/SHC2/SHC4; PIK3CA group
- PTEN -| Phosphatidylinositol-3,4,5-trisphosphate (dephosphorylation)
- IGF1 -> IGF1R
- IGF1R -> SHC1/SHC2/SHC4; PIK3CA group
- EGF -> EGFR
- EGFR -> SHC1/SHC2/SHC4; PIK3CA group
- TP53 -/- CDKN1A; GADD45G/GADD45B/GADD45A; BAX; BAK1; DDB2; POLK
- the complex of CDK4/CDK6 + CCND1 phosphorylates RB1
- RB1 -+- E2F1/E2F2/E2F3
- JAG1/JAG2 -> NOTCH1 group (NOTCH1, NOTCH2, NOTCH3, NOTCH4)
- NOTCH1 group => ERBB2; HES1 group (HES1, HES4, HES5, 141491468 [HES5]); HEY2/HEY1/HEYL; FLT4
- HES1 group => CCND1; CDKN1A; MYC; NFKB2; ERBB2
- HEY2/HEY1/HEYL => CCND1; CDKN1A; MYC; NFKB2; ERBB2
- KIT -> SHC1/SHC2/SHC4; PIK3CA group
- DLL3/DLL4 -> NOTCH1 group
- WNT2B group (WNT2B, WNT2, WNT4, WNT5B, WNT6, WNT7A, WNT9A, WNT9B, WNT10A, WNT10B, WNT11, WNT1) -> the complex of LRP5/141493356 [LRP5_6] + FZD2 group (FZD2, FZD3, FZD4, FZD5, FZD8, FZD6, FZD9, FZD10, 141494042 [FZD1_7], 141494043 [FZD1_7])
- FZD2 group -> DVL3/DVL1/DVL2
- DVL3/DVL1/DVL2 -| GSK3B
- GSK3B -| CTNNB1 (phosphorylation)
- GSK3B --- AXIN1/AXIN2
- AXIN1/AXIN2 --- APC/APC2
- CTNNB1 --- CSNK1A1/141497645 [CSNK1A]
- CTNNB1 -> TCF7/TCF7L2/LEF1
- TCF7/TCF7L2/LEF1 => MYC; CCND1

Genes
- WNT2B (141488405): wingless-type MMTV integration site family, member 2 [K00182]
- WNT2 (141493855): wingless-type MMTV integration site family, member 2 [K00182]
- WNT4 (141509017): wingless-type MMTV integration site family, member 4 [K00408]
- WNT5B (141493523): wingless-type MMTV integration site family, member 5 [K00444]
- WNT6 (141491690): wingless-type MMTV integration site family, member 6 [K00445]
- WNT7A (141496147): wingless-type MMTV integration site family, member 7 [K00572]
- PIK3CA (141490744): phosphatidylinositol-4,5-bisphosphate 3-kinase catalytic subunit alpha/beta/delta [K00922; EC 2.7.1.153]
- PIK3CB (141507321): phosphatidylinositol-4,5-bisphosphate 3-kinase catalytic subunit alpha/beta/delta [K00922; EC 2.7.1.153]
- PIK3CD (141509177): phosphatidylinositol-4,5-bisphosphate 3-kinase catalytic subunit alpha/beta/delta [K00922; EC 2.7.1.153]
- WNT9A (141495904): wingless-type MMTV integration site family, member 9 [K01064]
- WNT9B (141511394): wingless-type MMTV integration site family, member 9 [K01064]
- PTEN (141520605): phosphatidylinositol-3,4,5-trisphosphate 3-phosphatase and dual-specificity protein phosphatase PTEN [K01110; EC 3.1.3.16, 3.1.3.48, 3.1.3.67]
- WNT10A (141491689): wingless-type MMTV integration site family, member 10 [K01357]
- WNT10B (141511645): wingless-type MMTV integration site family, member 10 [K01357]
- WNT11 (141508368): wingless-type MMTV integration site family, member 11 [K01384]
- APC (141497764): adenomatosis polyposis coli protein [K02085]
- APC2 (141500966): adenomatosis polyposis coli protein [K02085]
- CDK4 (141515031): cyclin-dependent kinase 4 [K02089; EC 2.7.11.22]
- CDK6 (141492488): cyclin-dependent kinase 6 [K02091; EC 2.7.11.22]
- CTNNB1 (141494556): catenin beta 1 [K02105]
- AXIN1 (141495552): axin 1 [K02157]
- BAX (141509889): apoptosis regulator BAX [K02159]
- FZD2 (141513960): frizzled 2 [K02235]
- FZD3 (141504286): frizzled 3 [K02329]
- DVL3 (141489030): segment polarity protein dishevelled [K02353]
- DVL1 (141509313): segment polarity protein dishevelled [K02353]
- DVL2 (141514538): segment polarity protein dishevelled [K02353]
- FZD4 (141508439): frizzled 4 [K02354]
- FZD5 (141491011): frizzled 5/8 [K02375]
- FZD8 (141492647): frizzled 5/8 [K02375]
- FZD6 (141497994): frizzled 6 [K02376]
- 141494042: LOW QUALITY PROTEIN: frizzled-1-like [K02432]
- 141494043: LOW QUALITY PROTEIN: frizzled-1-like [K02432]
- NOTCH1 (141505157): Notch 1 [K02599]
- TCF7 (141506624): transcription factor 7 [K02620]
- PIK3R1 (141498262): phosphoinositide-3-kinase regulatory subunit alpha/beta/delta [K02649]
- PIK3R2 (141501125): phosphoinositide-3-kinase regulatory subunit alpha/beta/delta [K02649]
- PIK3R3 (141512534): phosphoinositide-3-kinase regulatory subunit alpha/beta/delta [K02649]
- HRAS (141518566): GTPase HRas [K02833]
- FZD9 (141488937): frizzled 9/10 [K02842]
- FZD10 (141497755): frizzled 9/10 [K02842]
- 141493356: low density lipoprotein receptor-related protein 5/6 [K03068]
- LRP5 (141518667): low density lipoprotein receptor-related protein 5/6 [K03068]
- GSK3B (141507171): glycogen synthase kinase 3 beta [K03083; EC 2.7.11.26]
- SOS1 (141500800): son of sevenless [K03099]
- SOS2 (141506565): son of sevenless [K03099]
- WNT1 (141511644): wingless-type MMTV integration site family, member 1 [K03209]
- POLK (141502213): DNA polymerase kappa [K03511; EC 2.7.7.7]
- EGF (141517562): epidermal growth factor [K04357]
- FGF6 (141493975): fibroblast growth factor [K04358]
- FGF16 (141497975): fibroblast growth factor [K04358]
- FGF22 (141501190): fibroblast growth factor [K04358]
- FGF10 (141503005): fibroblast growth factor [K04358]
- FGF18 (141506028): fibroblast growth factor [K04358]
- FGF9 (141507988): fibroblast growth factor [K04358]
- FGF17 (141514446): fibroblast growth factor [K04358]
- FGF20 (141515992): fibroblast growth factor [K04358]
- FGF5 (141516062): fibroblast growth factor [K04358]
- FGF4 (141516598): fibroblast growth factor [K04358]
- FGF3 (141519391): fibroblast growth factor [K04358]
- FGF8 (141519999): fibroblast growth factor [K04358]
- FGF7 (141521802): fibroblast growth factor [K04358]
- EGFR (141496130): epidermal growth factor receptor [K04361; EC 2.7.10.1]
- FGFR1 (141503825): fibroblast growth factor receptor 1 [K04362; EC 2.7.10.1]
- GRB2 (141514095): growth factor receptor-bound protein 2 [K04364]
- BRAF (141492855): B-Raf proto-oncogene serine/threonine-protein kinase [K04365; EC 2.7.11.1]
- RAF1 (141496234): RAF proto-oncogene serine/threonine-protein kinase [K04366; EC 2.7.11.1]
- MAP2K1 (141521659): mitogen-activated protein kinase kinase 1 [K04368; EC 2.7.12.2]
- 141522752: mitogen-activated protein kinase kinase 1 [K04368; EC 2.7.12.2]
- MAP2K2 (141500645): mitogen-activated protein kinase kinase 2 [K04369; EC 2.7.12.2]
- MAPK3 (141495705): mitogen-activated protein kinase 1/3 [K04371; EC 2.7.11.24]
- MAPK1 (141502056): mitogen-activated protein kinase 1/3 [K04371; EC 2.7.11.24]
- MYC (141498733): Myc proto-oncogene protein [K04377]
- FOS (141522331): proto-oncogene protein c-fos [K04379]
- AXIN2 (141514173): axin 2 [K04385]
- GADD45G (141500401): growth arrest and DNA-damage-inducible protein [K04402]
- GADD45B (141500982): growth arrest and DNA-damage-inducible protein [K04402]
- GADD45A (141512352): growth arrest and DNA-damage-inducible protein [K04402]
- JUN (141512408): transcription factor AP-1 [K04448]
- TP53 (141514581): tumor protein p53 [K04451]
- AKT1 (141506437): RAC serine/threonine-protein kinase [K04456; EC 2.7.11.1]
- AKT2 (141509479): RAC serine/threonine-protein kinase [K04456; EC 2.7.11.1]
- AKT3 (141513246): RAC serine/threonine-protein kinase [K04456; EC 2.7.11.1]
- NFKB2 (141521355): nuclear factor of kappa light polypeptide gene enhancer in B-cells 2 [K04469]
- TCF7L2 (141521273): transcription factor 7-like 2 [K04491]
- LEF1 (141517576): lymphoid enhancer-binding factor 1 [K04492]
- CCND1 (141518657): G1/S-specific cyclin-D1 [K04503]
- SP1 (141514743): transcription factor Sp1 [K04684]
- RPS6KB1 (141513591): ribosomal protein S6 kinase beta [K04688; EC 2.7.11.1]
- RPS6KB2 (141518686): ribosomal protein S6 kinase beta [K04688; EC 2.7.11.1]
- ERBB2 (141513829): receptor tyrosine-protein kinase erbB-2 [K05083; EC 2.7.10.1]
- IGF1R (141521535): insulin-like growth factor 1 receptor [K05087; EC 2.7.10.1]
- KIT (141519243): proto-oncogene tyrosine-protein kinase Kit [K05091; EC 2.7.10.1]
- FLT4 (141505908): FMS-like tyrosine kinase 4 [K05097; EC 2.7.10.1]
- IGF1 (141515280): insulin-like growth factor 1 [K05459]
- TNFSF11 (141491750): tumor necrosis factor ligand superfamily member 11 [K05473]
- DLL3 (141508555): delta [K06051]
- DLL4 (141522051): delta [K06051]
- JAG1 (141504441): jagged-1 [K06052]
- HES1 (141491556): hairy and enhancer of split 1 [K06054]
- HES4 (141509333): hairy and enhancer of split 1 [K06054]
- 141491468: hairy and enhancer of split 5 [K06055]
- HES5 (141491475): hairy and enhancer of split 5 [K06055]
- SHC1 (141513493): SHC-transforming protein 1 [K06279]
- RB1 (141508468): retinoblastoma-associated protein [K06618]
- E2F3 (141502290): transcription factor E2F3 [K06620]
- CDKN1A (141523321): cyclin-dependent kinase inhibitor 1A [K06625]
- MTOR (141509153): serine/threonine-protein kinase mTOR [K07203; EC 2.7.11.1]
- KRAS (141493218): GTPase KRas [K07827]
- NRAS (141488434): GTPase NRas [K07828]
- ESR2 (141522495): estrogen receptor beta [K08551]
- ARAF (141497907): A-Raf proto-oncogene serine/threonine-protein kinase [K08845; EC 2.7.11.1]
- 141497645: casein kinase 1, alpha [K08957; EC 2.7.11.1]
- CSNK1A1 (141506155): casein kinase 1, alpha [K08957; EC 2.7.11.1]
- HEY2 (141487921): hairy and enhancer of split related with YRPW motif [K09091]
- HEY1 (141497321): hairy and enhancer of split related with YRPW motif [K09091]
- HEYL (141508745): hairy and enhancer of split related with YRPW motif [K09091]
- NCOA1 (141504741): nuclear receptor coactivator 1 [K09101; EC 2.3.1.48]
- E2F2 (141508999): transcription factor E2F2 [K09389]
- DDB2 (141518514): DNA damage-binding protein 2 [K10140]
- NCOA3 (141504848): nuclear receptor coactivator 3 [K11256; EC 2.3.1.48]
- BAK1 (141523391): Bcl-2 homologous antagonist/killer [K14021]
- SHC2 (141497632): SHC-transforming protein 2 [K17447]
- SHC4 (141521806): SHC-transforming protein 4 [K17449]
- E2F1 (141505884): transcription factor E2F1 [K17454]
- FGF1 (141506185): fibroblast growth factor 1 [K18496]
- FGF2 (141517393): fibroblast growth factor 2 [K18497]
- NOTCH2 (141488488): Notch 2 [K20994]
- NOTCH3 (141500811): Notch 3 [K20995]
- NOTCH4 (141523445): Notch 4 [K20996]
- JAG2 (141506586): jagged-2 [K21635]
- FGF23 (141493374): fibroblast growth factor 23 [K22428]
- FGF21 (141509916): fibroblast growth factor 21 [K22429]
- FGF19 (141516600): fibroblast growth factor 19 [K22603]
